Lipid metabolism > glycerolipid biosynthesis > phosphatidylethanolamine
Prasinoderma coloniale, MapMan bin assignment (PLAZA 5.0)

Identifier: 5.2.4
Parent bin: Lipid metabolism > glycerolipid biosynthesis
Child terms with annotated genes: Lipid metabolism > glycerolipid biosynthesis > phosphatidylethanolamine > CDP-ethanolamine pathway (3); Lipid metabolism > glycerolipid biosynthesis > phosphatidylethanolamine > extramitochondrial phosphatidylserine decarboxylation pathway (1); Lipid metabolism > glycerolipid biosynthesis > phosphatidylethanolamine > mitochondrial phosphatidylserine decarboxylation pathway (2)

Lipid metabolism > glycerolipid biosynthesis > phosphatidylethanolamine > CDP-ethanolamine pathway (3):
PRCOL_00000701, PRCOL_00000702, PRCOL_00005716

Lipid metabolism > glycerolipid biosynthesis > phosphatidylethanolamine > extramitochondrial phosphatidylserine decarboxylation pathway (1):
- PRCOL_00006167

Lipid metabolism > glycerolipid biosynthesis > phosphatidylethanolamine > mitochondrial phosphatidylserine decarboxylation pathway (2):
PRCOL_00002495 PRCOL_00006286
